MapMan bin: Phytohormone action > abscisic acid > perception and signalling > receptor activities > recruitment factor (CAR)
Species: Secale cereale
Database: MapMan bin assignment (PLAZA 5.0)
Identifier: 11.1.2.1.2
Parent bin: Phytohormone action > abscisic acid > perception and signalling > receptor activities

Genes assigned to this bin (5):
GWHGASIY002594 GWHGASIY008394 GWHGASIY008396 GWHGASIY020871 GWHGASIY034985
